Organism: Brassica rapa
Source: MapMan bin assignment (PLAZA 5.0)

Genes assigned to this bin (2):
- BraA04t17678Z
- BraA07t29551Z

MapMan bin: Cellular respiration > oxidative phosphorylation > NADH dehydrogenase complex > non-core modules > component P2
Identifier: 2.4.1.4.9
Parent bin: Cellular respiration > oxidative phosphorylation > NADH dehydrogenase complex > non-core modules
